Glycerophospholipid metabolism in butyrate-producing bacterium SS3/4
Subsystem of Path2Models BMID000000142794, a genome-scale metabolic model of butyrate-producing bacterium SS3/4. It holds 9 reactions and 9 genes.
The model assigns no subsystems; reactions are grouped by the KEGG pathway of their KEGG reaction, so a group may be only a fragment of its pathway. Arrows are two-way because the pipeline did not curate directions.

- H(+) + CMP + 3-(3-sn-phosphatidyl)-sn-glycerol 1-phosphate ⇌ a CDP-diacylglycerol + sn-glycerol 3-phosphate(2-) in the intracellular. CDP-diacylglycerol:sn-glycerol-3-phosphate 3-phosphatidyltransferase (EC 2.7.8.5), encoded by CK3_28280.
- H(+) + diphosphate(3-) + a CDP-diacylglycerol ⇌ H(+) + a 1,2-diacylglycerol-3-phosphate + CTP(3-) in the intracellular. CTP:phosphatidate cytidyltransferase (EC 2.7.7.41), encoded by CK3_24570.
- a 1,2-diacylglycerol-3-phosphate + CoA ⇌ 1-acyl-sn-glycerol 3-phosphate + acyl-CoA in the intracellular. acyl-CoA:1-acyl-sn-glycerol-3-phosphate 2-O-acyltransferase (EC 2.3.1.51), encoded by CK3_16540.
- CoA + 1-acyl-sn-glycerol 3-phosphate ⇌ acyl-CoA + sn-glycerol 3-phosphate(2-) in the intracellular. acyl-CoA:sn-glycerol-3-phosphate 1-O-acyltransferase (EC 2.3.1.15), encoded by CK3_24960 or CK3_27490.
- H(+) + NADH(2-) + glycerone phosphate ⇌ sn-glycerol 3-phosphate(2-) + NAD(+) in the intracellular. sn-Glycerol-3-phosphate:NAD+ 2-oxidoreductase (EC 1.1.1.261, 1.1.1.8, 1.1.1.94), encoded by CK3_24970.
- H(+) + NADPH + glycerone phosphate ⇌ NADP(+) + sn-glycerol 3-phosphate(2-) in the intracellular. sn-Glycerol-3-phosphate:NADP+ 2-oxidoreductase (EC 1.1.1.261, 1.1.1.94), encoded by CK3_24970.
- H(+) + sn-glycerol 3-phosphate(2-) + FAD ⇌ H(+) + FADH2 + glycerone phosphate in the intracellular. sn-Glycerol-3-phosphate:(acceptor) 2-oxidoreductase (EC 1.1.5.3, 1.1.99.5), encoded by CK3_08020.
- H(+) + CMP + a cardiolipin ⇌ a CDP-diacylglycerol + sn-glycerol 3-phosphate(2-) in the intracellular. CDP-diacylglycerol:phosphatidylglycerol 3-phosphatidyltransferase (EC 2.7.8.-, 2.7.8.5), encoded by CK3_06690 or CK3_28790.
- alditol + a cardiolipin ⇌ 2 sn-glycerol 3-phosphate(2-) in the intracellular. R07390 (EC 2.7.8.-), encoded by CK3_06690 or CK3_28790.

Genes: CK3_16540, CK3_24960, CK3_27490, CK3_24970, CK3_08020, CK3_24570, CK3_28280, CK3_06690, CK3_28790